UMP biosynthesis via de novo pathway in Peribacillus deserti

Class: Pyrimidine metabolism. Proteins placed by automatic annotation (unreviewed entries).

Sub-pathway: (S)-dihydroorotate from bicarbonate
Step 1 of 3: carbamoyl-phosphate synthase (glutamine-hydrolyzing) (EC 6.3.5.5); glutaminase (EC 3.5.1.2). Genes: carA (CUU66_23265, A0A2N5LZL6), carA (CUU66_07960, A0A2N5M7R6)
  hydrogencarbonate + L-glutamine + 2 ATP + H2O = carbamoyl phosphate + L-glutamate + 2 ADP + phosphate + 2 H(+) [RHEA:18633]
  L-glutamine + H2O = L-glutamate + NH4(+) [RHEA:15889]
Step 1 of 3: carbamoyl-phosphate synthase (glutamine-hydrolyzing) (EC 6.3.5.5); carbamoyl-phosphate synthase (ammonia) (EC 6.3.4.16). Genes: carB (CUU66_23270, A0A2N5LZR3), carB (CUU66_07955, A0A2N5M7T5)
  hydrogencarbonate + L-glutamine + 2 ATP + H2O = carbamoyl phosphate + L-glutamate + 2 ADP + phosphate + 2 H(+) [RHEA:18633]
  hydrogencarbonate + NH4(+) + 2 ATP = carbamoyl phosphate + 2 ADP + phosphate + 2 H(+) [RHEA:18029]
Step 2 of 3: aspartate carbamoyltransferase (EC 2.1.3.2). Genes: pyrB (CUU66_23595, A0A2N5LZH2)
  carbamoyl phosphate + L-aspartate = N-carbamoyl-L-aspartate + phosphate + H(+) [RHEA:20013]
Step 3 of 3: dihydroorotase (EC 3.5.2.3). Genes: pyrC (CUU66_23260, A0A2N5LZV0)
  (S)-dihydroorotate + H2O = N-carbamoyl-L-aspartate + H(+) [RHEA:24296]

Sub-pathway: orotate from (S)-dihydroorotate (NAD(+) route)
Step 1 of 1: dihydroorotate dehydrogenase (NAD(+)) (EC 1.3.1.14). Genes: pyrD (CUU66_23280, A0A2N5LZL3)
  (S)-dihydroorotate + NAD(+) = orotate + NADH + H(+) [RHEA:13513]
  (S)-dihydroorotate + A = orotate + AH2 [RHEA:18073]

Sub-pathway: UMP from orotate
Step 1 of 2: orotate phosphoribosyltransferase (EC 2.4.2.10). Genes: pyrE (CUU66_23290, A0A2N5LZK8)
  orotidine 5'-phosphate + diphosphate = orotate + 5-phospho-alpha-D-ribose 1-diphosphate [RHEA:10380]
Step 2 of 2: orotidine-5'-phosphate decarboxylase (EC 4.1.1.23). Genes: pyrF (CUU66_23285, A0A2N5LZN2)
  orotidine 5'-phosphate + H(+) = UMP + CO2 [RHEA:11596]

Not placed at a step:
Other members. Genes: pyrK (CUU66_23275, A0A2N5LZK6)
